# Nucleotide metabolism > purines > extracellular ATP > adenine uptake transporter (AZG)

Organism: Manihot esculenta
Source: MapMan bin assignment (MapMan store resource 540)

Genes assigned to this bin (2):
- LOC110618058 (adenine/guanine permease AZG2)
- LOC110618436 (adenine/guanine permease AZG1)

Identifier: 6.1.6.5
Parent bin: Nucleotide metabolism > purines > extracellular ATP
